Heme O biosynthesis in Terriglobus albidus

Class: Porphyrin-containing compound metabolism. Proteins placed by automatic annotation (unreviewed entries).

Sub-pathway: heme O from protoheme
Step 1 of 1: heme o synthase (EC 2.5.1.141). Genes: cyoE (FTW19_19705, A0A5B9EN72)
  heme b + (2E,6E)-farnesyl diphosphate + H2O = Fe(II)-heme o + diphosphate [RHEA:28070]
